Organism: Haloechinothrix aidingensis. Proteins placed by automatic annotation (unreviewed entries).

Sub-pathway: AMP from ADP
Step 1 of 1: adenylate kinase (EC 2.7.4.3). Genes: adk (H0B56_04220, A0A838A4Z0)
  AMP + ATP = 2 ADP [RHEA:12973]

Pathway: AMP biosynthesis via salvage pathway (purine metabolism) in Haloechinothrix aidingensis.
